EMBL GEMs Paenibacillus yonginensis DCY84: Methylglyoxal Metabolism
Organism: Paenibacillus yonginensis DCY84
4 reactions and 9 genes.
The model file names no subsystems; reactions are grouped by the subsystem or pathway that their identifiers have in BiGG, VMH, KEGG or MetaCyc, so a group may be only a fragment of its pathway.

reaction | equation | compartment | EC | gene rule | PMID
Methylglyoxal synthase | Dihydroxyacetone phosphate -> Methylglyoxal + Phosphate | cytosol | 4.2.3.3 | WP_068693279.1 or WP_068695886.1 (can also be spontaneous) | -
Aldose reductase (methylglyoxal) | H+ + Methylglyoxal + NADPH -> Acetol + NADP+ | cytosol | 1.1.1.- | WP_068693616.1 or WP_068697037.1 or WP_068698688.1 or WP_068699910.1 | -
Lactoylglutathione lyase | Reduced glutathione + Methylglyoxal -> (R)-S-Lactoylglutathione | cytosol | 4.4.1.5 | WP_068694105.1 | -
Hydroxyacylglutathione hydrolase | H2O + (R)-S-Lactoylglutathione -> Reduced glutathione + H+ + D-Lactate | cytosol | 3.1.2.6 | WP_068697866.1 or WP_068697947.1 | -

Genes: WP_068693616.1, WP_068697037.1, WP_068698688.1, WP_068699910.1, WP_068697866.1, WP_068697947.1, WP_068694105.1, WP_068693279.1, WP_068695886.1